Organism: Peptacetobacter hominis. Proteins placed by automatic annotation (unreviewed entries).

Other members. Genes: EXD82_09180 (A0A544QTC7)

Pathway: alginate biosynthesis (glycan biosynthesis) in Peptacetobacter hominis.
